One subsystem of AGORA2 Enterococcus caccae ATCC BAA 1240, a genome-scale metabolic model of Enterococcus caccae ATCC BAA 1240, version 2.01: 5 reactions and 3 genes.

reaction | equation | compartment | EC | gene rule | PMID
Chloramphenicol Microbiota nitroreduction | Chloramphenicol + H+ + NADPH <=> H2O + NADP+ + Nitrosochloramphenicol | cytosol | - | 1158612.4.2764.peg | -
Clonazepam Microbiota nitroreduction | Clonazepam + 3 H+ + 3 NADPH <=> 7-Aminoclonazepam + 2 H2O + 3 NADP+ | cytosol | - | 1158612.4.2764.peg | -
Cytidine Deaminase (Gemcitabine) | Gemcitabine + H2O + H+ => 2,2-Difluorodeoxyuridine + Ammonium | cytosol | - | 1158612.4.2178.peg | -
Cytosine Deaminase (5-Fluorocytosine) | 5-Fluorocytosine + H2O + H+ => 5-Fluorouracil + Ammonium | cytosol | - | 1158612.4.920.peg | -
Nitrazepam Microbiota nitroreduction | 3 H+ + 3 NADPH + Nitrazepam, Benzalin, Neozepam <=> 7-Amino Nitrozepam + 2 H2O + 3 NADP+ | cytosol | - | 1158612.4.2764.peg | -

Genes: 1158612.4.2764.peg, 1158612.4.2178.peg, 1158612.4.920.peg

Subsystem: Drug metabolism